7,8-dihydroneopterin triphosphate biosynthesis in Dolichospermum compactum NIES-806

Class: Cofactor biosynthesis. Proteins placed by automatic annotation (unreviewed entries).

Sub-pathway: 7,8-dihydroneopterin triphosphate from GTP
Step 1 of 1: GTP cyclohydrolase I (EC 3.5.4.16). Genes: folE (NIES806_05280, A0A1Z4UYK3), folE (NIES806_40170, A0A1Z4V893)
  GTP + H2O = 7,8-dihydroneopterin 3'-triphosphate + formate + H(+) [RHEA:17473]
